Polypeptide chain elongation in Hymenobacter persicinus

Class: Protein biosynthesis. Proteins placed by automatic annotation (unreviewed entries).

Other members. Genes: efp (EWM57_18900, A0A4Q5LB69)
